Organism: Pseudonocardia bannensis. Proteins placed by automatic annotation (unreviewed entries).

Sub-pathway: GMP from XMP (L-Gln route)
Step 1 of 1: GMP synthase (glutamine-hydrolyzing) (EC 6.3.5.2). Genes: guaA (HF519_20315, A0A848DND0)
  XMP + L-glutamine + ATP + H2O = GMP + L-glutamate + AMP + diphosphate + 2 H(+) [RHEA:11680]

Pathway: GMP biosynthesis (purine metabolism) in Pseudonocardia bannensis.
